Organism: Maricaulis maris MCS10, genome GCF_000014745.1 (Alphaproteobacteria); 16 of 20 orthologous groups of one pathway present.

- PurF, Glutamine phosphoribosylpyrophosphate amidotransferase (COG0034; EC 2.4.2.14): MMAR10_RS06275 (WP_011643145.1, 493 aa)
- PurD, Phosphoribosylamine-glycine ligase (COG0151; EC 6.3.4.13): MMAR10_RS03255 (WP_011642567.1, 425 aa)
- PurN, Folate-dependent phosphoribosylglycinamide formyltransferase (COG0299; EC 2.1.2.2): MMAR10_RS06480 (WP_011643185.1, 216 aa)
- PurL1, Phosphoribosylformylglycinamidine (FGAM) synthase, synthetase domain (COG0046; EC 6.3.5.3): MMAR10_RS05330 (WP_011642967.1, 741 aa)
- PurL2, Phosphoribosylformylglycinamidine (FGAM) synthase, glutamine amidotransferase domain (COG0047; EC 6.3.5.3): MMAR10_RS05345 (WP_011642970.1, 220 aa)
- PurS, Phosphoribosylformylglycinamidine (FGAM) synthase, PurS subunit (COG1828; EC 6.3.5.3): MMAR10_RS05350 (WP_011642971.1, 79 aa)
- PurM, Phosphoribosylaminoimidazole (AIR) synthetase (COG0150; EC 6.3.3.1): MMAR10_RS06485 (WP_011643186.1, 346 aa)
- PurK, Phosphoribosylaminoimidazole carboxylase (NCAIR synthetase) (COG0026; EC 6.3.4.18): MMAR10_RS13250 (WP_011644496.1, 359 aa)
- PurE, Phosphoribosylcarboxyaminoimidazole (NCAIR) mutase (COG0041; EC 5.4.99.18): MMAR10_RS13255 (WP_011644497.1, 177 aa)
- PurC, Phosphoribosylaminoimidazole-succinocarboxamide (SAICAR) synthase (COG0152; EC 6.3.2.6): MMAR10_RS05360 (WP_011642972.1, 258 aa)
- PurB, Adenylosuccinate lyase (COG0015; EC 4.3.2.2): MMAR10_RS05380 (WP_011642976.1, 433 aa)
- PurH, Phosphoribosylaminoimidazolecarboxamide formyltransferase (AICAR transformylase) (COG0138; EC 2.1.2.3): MMAR10_RS15085 (WP_011644853.1, 531 aa)
- PurA, Adenylosuccinate synthase (COG0104; EC 6.3.4.4): MMAR10_RS02900 (WP_011642498.1, 429 aa)
- GuaB, IMP dehydrogenase/GMP reductase (COG0516; EC 1.1.1.205): MMAR10_RS06120 (WP_011643115.1, 489 aa)
- GuaA1, GMP synthase, glutamine amidotransferase domain (COG0518; EC 6.3.5.2): MMAR10_RS06170 (WP_011643124.1, 519 aa)
- GuaA2, GMP synthase, PP-ATPase domain/subunit (COG0519; EC 6.3.5.2): MMAR10_RS06170 (WP_011643124.1, 519 aa)
Not found in this genome: PurT (COG0027), PurU (COG0788), PurP (COG1759), PurO (COG3363)

Pathway or system: Purine biosynthesis.
